Organism: Actinoplanes digitatis. Proteins placed by automatic annotation (unreviewed entries).

Sub-pathway: D-alanine from L-alanine
Step 1 of 1: alanine racemase (EC 5.1.1.1). Genes: BJ971_005048 (A0A7W7I178), BJ971_007047 (A0A7W7MTK6)
  L-alanine = D-alanine [RHEA:20249]

Pathway: D-alanine biosynthesis (amino-acid biosynthesis) in Actinoplanes digitatis.
